A KEGG organism pathway
Organism: Enterobacter hormaechei subsp. hormaechei (Prokaryotes > Bacteria > Enterobacteria > Enterobacter)
The steps and any description are KEGG's general ones. This genome's genes are matched to them by orthology.

[Reaction sequence 1]
1) Acetyl-[acyl-carrier protein] + Malonyl-[acyl-carrier protein] => Acetoacetyl-[acp]. Acetyl-[acyl-carrier protein] + Malonyl-[acyl-carrier protein] <=> Acetoacetyl-[acp] + CO2 + Acyl-carrier protein (R04355, EC 2.3.1.179, 2.3.1.41). Catalysed by 3-oxoacyl-[acyl-carrier-protein] synthase I: LI64_14990, LI64_20465; 3-oxoacyl-[acyl-carrier-protein] synthase II: LI64_08610, LI64_20480.
2) Acetoacetyl-[acp] <=> (3R)-3-Hydroxybutanoyl-[acyl-carrier protein]. (3R)-3-Hydroxybutanoyl-[acyl-carrier protein] + NADP+ <=> Acetoacetyl-[acp] + NADPH + H+ (R04533, EC 1.1.1.100). Catalysed by 3-oxoacyl-[acyl-carrier protein] reductase: LI64_06220, fabG (LI64_08600), LI64_15485, fabG (LI64_20475).
3) (3R)-3-Hydroxybutanoyl-[acyl-carrier protein] <=> But-2-enoyl-[acyl-carrier protein]. (3R)-3-Hydroxybutanoyl-[acyl-carrier protein] <=> But-2-enoyl-[acyl-carrier protein] + H2O (R04428, EC 4.2.1.59). Catalysed by 3-hydroxyacyl-[acyl-carrier protein] dehydratase / trans-2-decenoyl-[acyl-carrier protein] isomerase: LI64_08005; 3-hydroxyacyl-[acyl-carrier-protein] dehydratase: LI64_04300.
4) But-2-enoyl-[acyl-carrier protein] <=> Butyryl-[acp]. Butyryl-[acp] + NAD+ <=> But-2-enoyl-[acyl-carrier protein] + NADH + H+ (R04429, EC 1.3.1.9). Catalysed by enoyl-[acyl-carrier protein] reductase I: LI64_11950. Alternatively: Butyryl-[acp] + NADP+ <=> But-2-enoyl-[acyl-carrier protein] + NADPH + H+ (R04430, EC 1.3.1.10). Catalysed by enoyl-[acyl-carrier protein] reductase I: LI64_11950.
5) Butyryl-[acp] + Malonyl-[acyl-carrier protein] => 3-Oxohexanoyl-[acp]. Butyryl-[acp] + Malonyl-[acyl-carrier protein] <=> 3-Oxohexanoyl-[acp] + CO2 + Acyl-carrier protein (R04952, EC 2.3.1.179, 2.3.1.41). Catalysed by 3-oxoacyl-[acyl-carrier-protein] synthase I: LI64_14990, LI64_20465; 3-oxoacyl-[acyl-carrier-protein] synthase II: LI64_08610, LI64_20480.
6) 3-Oxohexanoyl-[acp] <=> (3R)-3-Hydroxyhexanoyl-[acyl-carrier protein]. (3R)-3-Hydroxyhexanoyl-[acyl-carrier protein] + NADP+ <=> 3-Oxohexanoyl-[acp] + NADPH + H+ (R04953, EC 1.1.1.100). Catalysed by 3-oxoacyl-[acyl-carrier protein] reductase: LI64_06220, fabG, LI64_15485.
7) (3R)-3-Hydroxyhexanoyl-[acyl-carrier protein] <=> trans-Hex-2-enoyl-[acp]. (3R)-3-Hydroxyhexanoyl-[acyl-carrier protein] <=> trans-Hex-2-enoyl-[acp] + H2O (R04954, EC 4.2.1.59). Catalysed by 3-hydroxyacyl-[acyl-carrier protein] dehydratase / trans-2-decenoyl-[acyl-carrier protein] isomerase: LI64_08005; 3-hydroxyacyl-[acyl-carrier-protein] dehydratase: LI64_04300.
8) trans-Hex-2-enoyl-[acp] <=> Hexanoyl-[acp]. Hexanoyl-[acp] + NAD+ <=> trans-Hex-2-enoyl-[acp] + NADH + H+ (R04955, EC 1.3.1.9). Catalysed by enoyl-[acyl-carrier protein] reductase I: LI64_11950. Alternatively: Hexanoyl-[acp] + NADP+ <=> trans-Hex-2-enoyl-[acp] + NADPH + H+ (R04956, EC 1.3.1.10). Catalysed by enoyl-[acyl-carrier protein] reductase I: LI64_11950.
9) Hexanoyl-[acp] + Malonyl-[acyl-carrier protein] => 3-Oxooctanoyl-[acp]. Hexanoyl-[acp] + Malonyl-[acyl-carrier protein] <=> 3-Oxooctanoyl-[acp] + CO2 + Acyl-carrier protein (R04957, EC 2.3.1.179, 2.3.1.41). Catalysed by 3-oxoacyl-[acyl-carrier-protein] synthase I: LI64_14990, LI64_20465; 3-oxoacyl-[acyl-carrier-protein] synthase II: LI64_08610, LI64_20480.
10) 3-Oxooctanoyl-[acp] <=> (3R)-3-Hydroxyoctanoyl-[acyl-carrier protein]. (3R)-3-Hydroxyoctanoyl-[acyl-carrier protein] + NADP+ <=> 3-Oxooctanoyl-[acp] + NADPH + H+ (R04536, EC 1.1.1.100). Catalysed by 3-oxoacyl-[acyl-carrier protein] reductase: LI64_06220, fabG, LI64_15485.
11) (3R)-3-Hydroxyoctanoyl-[acyl-carrier protein] <=> trans-Oct-2-enoyl-[acp]. (3R)-3-Hydroxyoctanoyl-[acyl-carrier protein] <=> trans-Oct-2-enoyl-[acp] + H2O (R04537, EC 4.2.1.59). Catalysed by 3-hydroxyacyl-[acyl-carrier protein] dehydratase / trans-2-decenoyl-[acyl-carrier protein] isomerase: LI64_08005; 3-hydroxyacyl-[acyl-carrier-protein] dehydratase: LI64_04300.
12) trans-Oct-2-enoyl-[acp] <=> Octanoyl-[acp]. Octanoyl-[acp] + NAD+ <=> trans-Oct-2-enoyl-[acp] + NADH + H+ (R04958, EC 1.3.1.9). Catalysed by enoyl-[acyl-carrier protein] reductase I: LI64_11950. Alternatively: Octanoyl-[acp] + NADP+ <=> trans-Oct-2-enoyl-[acp] + NADPH + H+ (R04959, EC 1.3.1.10). Catalysed by enoyl-[acyl-carrier protein] reductase I: LI64_11950.
13) Octanoyl-[acp] + Malonyl-[acyl-carrier protein] => 3-Oxodecanoyl-[acp]. Octanoyl-[acp] + Malonyl-[acyl-carrier protein] <=> 3-Oxodecanoyl-[acp] + CO2 + Acyl-carrier protein (R04960, EC 2.3.1.179, 2.3.1.41). Catalysed by 3-oxoacyl-[acyl-carrier-protein] synthase I: LI64_14990, LI64_20465; 3-oxoacyl-[acyl-carrier-protein] synthase II: LI64_08610, LI64_20480.
14) 3-Oxodecanoyl-[acp] <=> (3R)-3-Hydroxydecanoyl-[acyl-carrier protein]. (3R)-3-Hydroxydecanoyl-[acyl-carrier protein] + NADP+ <=> 3-Oxodecanoyl-[acp] + NADPH (R04534, EC 1.1.1.100). Catalysed by 3-oxoacyl-[acyl-carrier protein] reductase: LI64_06220, fabG, LI64_15485.
15) (3R)-3-Hydroxydecanoyl-[acyl-carrier protein] <=> trans-Dec-2-enoyl-[acp]. (3R)-3-Hydroxydecanoyl-[acyl-carrier protein] <=> trans-Dec-2-enoyl-[acp] + H2O (R04535, EC 4.2.1.59). Catalysed by 3-hydroxyacyl-[acyl-carrier protein] dehydratase / trans-2-decenoyl-[acyl-carrier protein] isomerase: LI64_08005; 3-hydroxyacyl-[acyl-carrier-protein] dehydratase: LI64_04300.
16) trans-Dec-2-enoyl-[acp] <=> Decanoyl-[acp]. Decanoyl-[acp] + NAD+ <=> trans-Dec-2-enoyl-[acp] + NADH + H+ (R04961, EC 1.3.1.9). Catalysed by enoyl-[acyl-carrier protein] reductase I: LI64_11950. Alternatively: Decanoyl-[acp] + NADP+ <=> trans-Dec-2-enoyl-[acp] + NADPH + H+ (R04962, EC 1.3.1.10). Catalysed by enoyl-[acyl-carrier protein] reductase I: LI64_11950.
17) Decanoyl-[acp] + Malonyl-[acyl-carrier protein] => 3-Oxododecanoyl-[acp]. Decanoyl-[acp] + Malonyl-[acyl-carrier protein] <=> 3-Oxododecanoyl-[acp] + CO2 + Acyl-carrier protein (R04963, EC 2.3.1.179, 2.3.1.41). Catalysed by 3-oxoacyl-[acyl-carrier-protein] synthase I: LI64_14990, LI64_20465; 3-oxoacyl-[acyl-carrier-protein] synthase II: LI64_08610, LI64_20480.
18) 3-Oxododecanoyl-[acp] <=> (3R)-3-Hydroxydodecanoyl-[acyl-carrier protein]. (3R)-3-Hydroxydodecanoyl-[acyl-carrier protein] + NADP+ <=> 3-Oxododecanoyl-[acp] + NADPH + H+ (R04964, EC 1.1.1.100). Catalysed by 3-oxoacyl-[acyl-carrier protein] reductase: LI64_06220, fabG, LI64_15485.
19) (3R)-3-Hydroxydodecanoyl-[acyl-carrier protein] <=> trans-Dodec-2-enoyl-[acp]. (3R)-3-Hydroxydodecanoyl-[acyl-carrier protein] <=> trans-Dodec-2-enoyl-[acp] + H2O (R04965, EC 4.2.1.59). Catalysed by 3-hydroxyacyl-[acyl-carrier protein] dehydratase / trans-2-decenoyl-[acyl-carrier protein] isomerase: LI64_08005; 3-hydroxyacyl-[acyl-carrier-protein] dehydratase: LI64_04300.
20) trans-Dodec-2-enoyl-[acp] <=> Dodecanoyl-[acyl-carrier protein]. Dodecanoyl-[acyl-carrier protein] + NAD+ <=> trans-Dodec-2-enoyl-[acp] + NADH + H+ (R04724, EC 1.3.1.9). Catalysed by enoyl-[acyl-carrier protein] reductase I: LI64_11950. Alternatively: Dodecanoyl-[acyl-carrier protein] + NADP+ <=> trans-Dodec-2-enoyl-[acp] + NADPH + H+ (R04725, EC 1.3.1.10). Catalysed by enoyl-[acyl-carrier protein] reductase I: LI64_11950.
21) Dodecanoyl-[acyl-carrier protein] + Malonyl-[acyl-carrier protein] => 3-Oxotetradecanoyl-[acp]. Dodecanoyl-[acyl-carrier protein] + Malonyl-[acyl-carrier protein] <=> 3-Oxotetradecanoyl-[acp] + CO2 + Acyl-carrier protein (R04726, EC 2.3.1.179, 2.3.1.41). Catalysed by 3-oxoacyl-[acyl-carrier-protein] synthase I: LI64_14990, LI64_20465; 3-oxoacyl-[acyl-carrier-protein] synthase II: LI64_08610, LI64_20480.
22) 3-Oxotetradecanoyl-[acp] <=> (3R)-3-Hydroxytetradecanoyl-[acyl-carrier protein]. (3R)-3-Hydroxytetradecanoyl-[acyl-carrier protein] + NADP+ <=> 3-Oxotetradecanoyl-[acp] + NADPH + H+ (R04566, EC 1.1.1.100). Catalysed by 3-oxoacyl-[acyl-carrier protein] reductase: LI64_06220, fabG, LI64_15485.
23) (3R)-3-Hydroxytetradecanoyl-[acyl-carrier protein] <=> trans-Tetradec-2-enoyl-[acp]. (3R)-3-Hydroxytetradecanoyl-[acyl-carrier protein] <=> trans-Tetradec-2-enoyl-[acp] + H2O (R04568, EC 4.2.1.59). Catalysed by 3-hydroxyacyl-[acyl-carrier protein] dehydratase / trans-2-decenoyl-[acyl-carrier protein] isomerase: LI64_08005; 3-hydroxyacyl-[acyl-carrier-protein] dehydratase: LI64_04300.
24) trans-Tetradec-2-enoyl-[acp] <=> Tetradecanoyl-[acp]. Tetradecanoyl-[acp] + NAD+ <=> trans-Tetradec-2-enoyl-[acp] + NADH + H+ (R04966, EC 1.3.1.9). Catalysed by enoyl-[acyl-carrier protein] reductase I: LI64_11950. Alternatively: Tetradecanoyl-[acp] + NADP+ <=> trans-Tetradec-2-enoyl-[acp] + NADPH + H+ (R04967, EC 1.3.1.10). Catalysed by enoyl-[acyl-carrier protein] reductase I: LI64_11950.
25) Tetradecanoyl-[acp] + Malonyl-[acyl-carrier protein] => 3-Oxohexadecanoyl-[acp]. Tetradecanoyl-[acp] + Malonyl-[acyl-carrier protein] <=> 3-Oxohexadecanoyl-[acp] + CO2 + Acyl-carrier protein (R04968, EC 2.3.1.179, 2.3.1.41). Catalysed by 3-oxoacyl-[acyl-carrier-protein] synthase I: LI64_14990, LI64_20465; 3-oxoacyl-[acyl-carrier-protein] synthase II: LI64_08610, LI64_20480.
26) 3-Oxohexadecanoyl-[acp] <=> (3R)-3-Hydroxypalmitoyl-[acyl-carrier protein]. (3R)-3-Hydroxypalmitoyl-[acyl-carrier protein] + NADP+ <=> 3-Oxohexadecanoyl-[acp] + NADPH + H+ (R04543, EC 1.1.1.100). Catalysed by 3-oxoacyl-[acyl-carrier protein] reductase: LI64_06220, fabG, LI64_15485.
27) (3R)-3-Hydroxypalmitoyl-[acyl-carrier protein] <=> trans-Hexadec-2-enoyl-[acp]. (3R)-3-Hydroxypalmitoyl-[acyl-carrier protein] <=> trans-Hexadec-2-enoyl-[acp] + H2O (R04544, EC 4.2.1.59). Catalysed by 3-hydroxyacyl-[acyl-carrier protein] dehydratase / trans-2-decenoyl-[acyl-carrier protein] isomerase: LI64_08005; 3-hydroxyacyl-[acyl-carrier-protein] dehydratase: LI64_04300.
28) trans-Hexadec-2-enoyl-[acp] <=> Hexadecanoyl-[acp]. Hexadecanoyl-[acp] + NAD+ <=> trans-Hexadec-2-enoyl-[acp] + NADH + H+ (R04969, EC 1.3.1.9). Catalysed by enoyl-[acyl-carrier protein] reductase I: LI64_11950. Alternatively: Hexadecanoyl-[acp] + NADP+ <=> trans-Hexadec-2-enoyl-[acp] + NADPH + H+ (R04970, EC 1.3.1.10). Catalysed by enoyl-[acyl-carrier protein] reductase I: LI64_11950.

[Reaction sequence 2 (genes listed for only part of it)]
1) Acetyl-CoA <=> Malonyl-CoA. ATP + Acetyl-CoA + HCO3- <=> ADP + Orthophosphate + Malonyl-CoA (R00742, EC 6.4.1.2). Catalysed by acetyl-CoA carboxylase, biotin carboxylase subunit: LI64_19440; acetyl-CoA carboxylase carboxyl transferase subunit alpha: LI64_04325; acetyl-CoA carboxylase carboxyl transferase subunit beta: LI64_14955; acetyl-CoA carboxylase biotin carboxyl carrier protein: LI64_19435.
2) Malonyl-CoA => Malonyl-[acyl-carrier protein]. Malonyl-CoA + Acyl-carrier protein <=> CoA + Malonyl-[acyl-carrier protein] (R01626, EC 2.3.1.39). Catalysed by [acyl-carrier-protein] S-malonyltransferase: LI64_08595.
3) From the substrate of step 1: Acetyl-CoA => Acetyl-[acyl-carrier protein]. Reaction R01624. No gene is listed for this step.
4) Acetyl-[acyl-carrier protein] + Malonyl-[acyl-carrier protein] => Acetoacetyl-[acp]. Reaction R04355 (LI64_14990, LI64_20465, LI64_08610, LI64_20480), as in step 1 of reaction sequence 1.
Alternative to steps 3-4: Acetyl-CoA + Malonyl-[acyl-carrier protein] => Acetoacetyl-[acp]. Acetyl-CoA + Malonyl-[acyl-carrier protein] <=> Acetoacetyl-[acp] + CoA + CO2 (R10707, EC 2.3.1.180). Catalysed by 3-oxoacyl-[acyl-carrier-protein] synthase III: LI64_08590.

[Further reactions]
Hexadecanoic acid => Palmitoyl-CoA. ATP + Hexadecanoic acid + CoA <=> AMP + Palmitoyl-CoA + Diphosphate (R01280, EC 6.2.1.3). Catalysed by long-chain-fatty-acid---CoA ligase: LI64_12765.
Acyl-[acyl-carrier protein] + Malonyl-[acyl-carrier protein] => 3-Oxoacyl-[acyl-carrier protein]. Acyl-[acyl-carrier protein] + Malonyl-[acyl-carrier protein] <=> 3-Oxoacyl-[acyl-carrier protein] + CO2 + Acyl-carrier protein (R02768, EC 2.3.1.179, 2.3.1.41). Catalysed by 3-oxoacyl-[acyl-carrier-protein] synthase I: LI64_14990, LI64_20465; 3-oxoacyl-[acyl-carrier-protein] synthase II: LI64_08610, LI64_20480.
3-Oxoacyl-[acyl-carrier protein] <=> (3R)-3-Hydroxyacyl-[acyl-carrier protein]. (3R)-3-Hydroxyacyl-[acyl-carrier protein] + NADP+ <=> 3-Oxoacyl-[acyl-carrier protein] + NADPH + H+ (R02767, EC 1.1.1.100). Catalysed by 3-oxoacyl-[acyl-carrier protein] reductase: LI64_06220, fabG, LI64_15485.
(3R)-3-Hydroxyacyl-[acyl-carrier protein] <=> trans-2,3-Dehydroacyl-[acyl-carrier protein]. (3R)-3-Hydroxyacyl-[acyl-carrier protein] <=> trans-2,3-Dehydroacyl-[acyl-carrier protein] + H2O (R10208, EC 4.2.1.59). Catalysed by 3-hydroxyacyl-[acyl-carrier protein] dehydratase / trans-2-decenoyl-[acyl-carrier protein] isomerase: LI64_08005; 3-hydroxyacyl-[acyl-carrier-protein] dehydratase: LI64_04300.
trans-2,3-Dehydroacyl-[acyl-carrier protein] <=> Acyl-[acyl-carrier protein]. Acyl-[acyl-carrier protein] + NAD+ <=> trans-2,3-Dehydroacyl-[acyl-carrier protein] + NADH + H+ (R01403, EC 1.3.1.9). Catalysed by enoyl-[acyl-carrier protein] reductase I: LI64_11950.
trans-2,3-Dehydroacyl-[acyl-carrier protein] <=> Acyl-[acyl-carrier protein]. Acyl-[acyl-carrier protein] + NADP+ <=> trans-2,3-Dehydroacyl-[acyl-carrier protein] + NADPH + H+ (R01404, EC 1.3.1.10). Catalysed by enoyl-[acyl-carrier protein] reductase I: LI64_11950.
Hexadecanoyl-[acp] + Malonyl-[acyl-carrier protein] => 3-Oxostearoyl-[acp]. Hexadecanoyl-[acp] + Malonyl-[acyl-carrier protein] <=> 3-Oxostearoyl-[acp] + Acyl-carrier protein + CO2 (R07762, EC 2.3.1.179, 2.3.1.41). Catalysed by 3-oxoacyl-[acyl-carrier-protein] synthase I: LI64_14990, LI64_20465; 3-oxoacyl-[acyl-carrier-protein] synthase II: LI64_08610, LI64_20480.
3-Oxostearoyl-[acp] <=> (3R)-3-Hydroxyoctadecanoyl-[acyl-carrier protein]. 3-Oxostearoyl-[acp] + NADPH + H+ <=> (3R)-3-Hydroxyoctadecanoyl-[acyl-carrier protein] + NADP+ (R07763, EC 1.1.1.100). Catalysed by 3-oxoacyl-[acyl-carrier protein] reductase: LI64_06220, fabG, LI64_15485.
(3R)-3-Hydroxyoctadecanoyl-[acyl-carrier protein] <=> (2E)-Octadecenoyl-[acp]. (3R)-3-Hydroxyoctadecanoyl-[acyl-carrier protein] <=> (2E)-Octadecenoyl-[acp] + H2O (R07764, EC 2.3.1.-, 4.2.1.-). Catalysed by 3-hydroxyacyl-[acyl-carrier-protein] dehydratase: LI64_04300.
(2E)-Octadecenoyl-[acp] <=> Octadecanoyl-[acyl-carrier protein]. (2E)-Octadecenoyl-[acp] + NADH + H+ <=> Octadecanoyl-[acyl-carrier protein] + NAD+ (R07765, EC 1.3.1.9). Catalysed by enoyl-[acyl-carrier protein] reductase I: LI64_11950.
trans-Dec-2-enoyl-[acp] <=> cis-Dec-3-enoyl-[acp] (R07639, EC 5.3.3.14). Catalysed by 3-hydroxyacyl-[acyl-carrier protein] dehydratase / trans-2-decenoyl-[acyl-carrier protein] isomerase: LI64_08005.
Long-chain fatty acid => Long-chain acyl-CoA. ATP + Long-chain fatty acid + CoA <=> AMP + Diphosphate + Long-chain acyl-CoA (R00390, EC 6.2.1.3). Catalysed by long-chain-fatty-acid---CoA ligase: LI64_12765.

[Compounds on the reference map, across all species]
Acetyl-CoA; Malonyl-CoA; Palmitoyl-CoA; Acyl-[acyl-carrier protein]; Acyl-carrier protein; Hexadecanoic acid; Malonate; Long-chain fatty acid; 3-Oxoacyl-[acyl-carrier protein]; trans-2,3-Dehydroacyl-[acyl-carrier protein]; (9Z)-Octadecenoic acid; Oleoyl-[acyl-carrier protein]; Malonyl-[acyl-carrier protein]; (3R)-3-Hydroxyacyl-[acyl-carrier protein]; Octadecanoic acid; Decanoic acid; Dodecanoic acid; Long-chain acyl-CoA; Acetyl-[acyl-carrier protein]; Octadecanoyl-[acyl-carrier protein]; cis-Dec-3-enoyl-[acp]; But-2-enoyl-[acyl-carrier protein]; (3R)-3-Hydroxybutanoyl-[acyl-carrier protein]; (3R)-3-Hydroxydecanoyl-[acyl-carrier protein]; (3R)-3-Hydroxyoctanoyl-[acyl-carrier protein]; (3R)-3-Hydroxypalmitoyl-[acyl-carrier protein]; (3R)-3-Hydroxytetradecanoyl-[acyl-carrier protein]; Dodecanoyl-[acyl-carrier protein]; Acetoacetyl-[acp]; Butyryl-[acp]; 3-Oxohexanoyl-[acp]; (3R)-3-Hydroxyhexanoyl-[acyl-carrier protein]; trans-Hex-2-enoyl-[acp]; Hexanoyl-[acp]; 3-Oxooctanoyl-[acp]; trans-Oct-2-enoyl-[acp]; Octanoyl-[acp]; 3-Oxodecanoyl-[acp]; trans-Dec-2-enoyl-[acp]; Decanoyl-[acp]; 3-Oxododecanoyl-[acp]; (3R)-3-Hydroxydodecanoyl-[acyl-carrier protein]; trans-Dodec-2-enoyl-[acp]; 3-Oxotetradecanoyl-[acp]; trans-Tetradec-2-enoyl-[acp]; Tetradecanoyl-[acp]; 3-Oxohexadecanoyl-[acp]; trans-Hexadec-2-enoyl-[acp]; Hexadecanoyl-[acp]; Octanoic acid; Tetradecanoic acid; (9Z)-Hexadecenoic acid; 3-Oxostearoyl-[acp]; (3R)-3-Hydroxyoctadecanoyl-[acyl-carrier protein]; (2E)-Octadecenoyl-[acp]; Hexadecenoyl-[acyl-carrier protein]; Long-chain acyl-[acyl-carrier protein]; n-7 Unsaturated acyl-[acyl-carrier protein]

This pathway is Fatty acid biosynthesis - Enterobacter hormaechei subsp. hormaechei.
KEGG pathway eclz00061
Class: Metabolism > Lipid metabolism

[Modules complete in this genome]
beta-Oxidation, acyl-CoA synthesis (M00086)
Fatty acid biosynthesis, initiation (M00082)
Fatty acid biosynthesis, elongation (M00083)

[Related pathways]
Citrate cycle (TCA cycle); Fatty acid degradation; Mycolic acid biosynthesis; beta-Alanine metabolism; Glycerolipid metabolism; Glycerophospholipid metabolism; Pyruvate metabolism; Lipoic acid metabolism
